# Biosynthesis of unsaturated fatty acids - Halobacteriovorax marinus
KEGG pathway bmx01040
Organism: Halobacteriovorax marinus (Prokaryotes > Bacteria > Bdellovibrionota > Halobacteriovorax)
Projected from a reference pathway through KEGG orthologs, so not all of it need apply to this organism.
Class: Metabolism > Lipid metabolism

Reactions
- Palmitoyl-CoA => Hexadecanoic acid. Palmitoyl-CoA + H2O <=> CoA + Hexadecanoic acid (R01274, EC 3.1.2.2, 3.1.2.-). Catalysed by acyl-CoA thioesterase I: BMS_1350; acyl-CoA thioesterase: yciA (BMS_1356).
- Stearoyl-CoA => Oleoyl-CoA. Stearoyl-CoA + 2 Ferrocytochrome b5 + Oxygen + 2 H+ <=> Oleoyl-CoA + 2 Ferricytochrome b5 + 2 H2O (R02222, EC 1.14.19.1). Catalysed by stearoyl-CoA desaturase (Delta-9 desaturase): BMS_2421.
- Palmitoyl-CoA => Palmitoleoyl-CoA. Palmitoyl-CoA + 2 Ferrocytochrome b5 + Oxygen + 2 H+ <=> Palmitoleoyl-CoA + 2 Ferricytochrome b5 + 2 H2O (R12173, EC 1.14.19.1). Catalysed by stearoyl-CoA desaturase (Delta-9 desaturase): BMS_2421.
